# Cytoskeleton organisation > microfilament network > actin polymerisation > villin actin-crosslinking factor

Organism: Oryza sativa ssp. indica
Source: MapMan bin assignment (PLAZA 5.0)

Genes assigned to this bin (5):
OsR498G0509751300.01, OsR498G0815512900.01, OsR498G0409230400.01, OsR498G0613102400.01, OsR498G0305980300.01

Identifier: 20.2.2.5
Parent bin: Cytoskeleton organisation > microfilament network > actin polymerisation
